Metabolic network rhea_SCLS1 of Sclerotinia sclerotiorum (strain ATCC 18683 / 1980 / Ss-1) (White mold) (Whetzelinia sclerotiorum): one group of reactions.

- 3-phosphoshikimate 1-carboxyvinyltransferase: 3-phosphoshikimate + phosphoenolpyruvate <=> 5-O-(1-carboxyvinyl)-3-phosphoshikimate + phosphate [generic compartment 1]. Genes: SS1G_13550

Group: Transferases: transferring alkyl or aryl groups, other than methyl groups (EC 2.5)
